S-adenosyl-L-methionine biosynthesis in Pantoea wallisii

Class: Amino-acid biosynthesis. Proteins placed by automatic annotation (unreviewed entries).

Sub-pathway: S-adenosyl-L-methionine from L-methionine
Step 1 of 1: methionine adenosyltransferase (EC 2.5.1.6). Genes: metK (HA48_12820, A0A1X1D861)
  L-methionine + ATP + H2O = S-adenosyl-L-methionine + phosphate + diphosphate [RHEA:21080]
